Organism: Nocardioides szechwanensis. Proteins placed by automatic annotation (unreviewed entries).

Sub-pathway: D-glyceraldehyde 3-phosphate and glycerone phosphate from D-glucose
Step 3 of 4: diphosphate--fructose-6-phosphate 1-phosphotransferase (EC 2.7.1.90). Genes: pfp (SAMN05192576_0727, A0A1G9VCJ5)
  beta-D-fructose 6-phosphate + diphosphate = beta-D-fructose 1,6-bisphosphate + phosphate + H(+) [RHEA:13613]
Step 4 of 4: fructose-bisphosphate aldolase (EC 4.1.2.13). Genes: SAMN05192576_2932 (A0A1H0EPE8)
  beta-D-fructose 1,6-bisphosphate = D-glyceraldehyde 3-phosphate + dihydroxyacetone phosphate [RHEA:14729]

Sub-pathway: D-glyceraldehyde 3-phosphate from glycerone phosphate
Step 1 of 1: triose-phosphate isomerase (EC 5.3.1.1). Genes: tpiA (SAMN05192576_1148, A0A1G9WSF1)
  D-glyceraldehyde 3-phosphate = dihydroxyacetone phosphate [RHEA:18585]

Sub-pathway: pyruvate from D-glyceraldehyde 3-phosphate
Step 2 of 5: phosphoglycerate kinase (EC 2.7.2.3). Genes: pgk (SAMN05192576_1147, A0A1G9WT96)
  (2R)-3-phosphoglycerate + ATP = (2R)-3-phospho-glyceroyl phosphate + ADP [RHEA:14801]
Step 3 of 5: phosphoglycerate mutase (2,3-diphosphoglycerate-dependent) (EC 5.4.2.11); phosphoglycerate mutase (2,3-diphosphoglycerate-independent) (EC 5.4.2.12). Genes: gpmA (SAMN05192576_2142, A0A1H0BHY9)
  (2R)-2-phosphoglycerate = (2R)-3-phosphoglycerate [RHEA:15901]
Step 4 of 5: phosphopyruvate hydratase (EC 4.2.1.11). Genes: eno (SAMN05192576_1889, A0A1G9ZZ30)
  (2R)-2-phosphoglycerate = phosphoenolpyruvate + H2O [RHEA:10164]
Step 5 of 5: pyruvate kinase (EC 2.7.1.40). Genes: SAMN05192576_0816 (A0A1G9VND0)
  pyruvate + ATP = phosphoenolpyruvate + ADP + H(+) [RHEA:18157]

Not placed at a step:
Other members. Genes: pgi (SAMN05192576_1155, A0A1G9WTZ2)

Pathway: glycolysis (carbohydrate degradation) in Nocardioides szechwanensis.
